One subsystem of AGORA2 Fusobacterium necrogenes NCTC10723, a genome-scale metabolic model of Fusobacterium necrogenes NCTC10723, version 2.01: 5 reactions and 8 genes.

reaction | equation | compartment | EC | gene rule | PMID
UTP-Glucose-1-Phosphate Uridylyltransferase | D-Glucose 1-phosphate + H+ + UTP ⇌ Diphosphate + UDPglucose | cytosol | 2.7.7.9 | Fusobacterium_necrogenes_NCTC10723__.RAST.CDS.278 | -
UDPglucose 4-Epimerase | UDPglucose ⇌ UDP-D-galactose(2-) | cytosol | 5.1.3.2 | Fusobacterium_necrogenes_NCTC10723__.RAST.CDS.1237 or Fusobacterium_necrogenes_NCTC10723__.RAST.CDS.1220 or Fusobacterium_necrogenes_NCTC10723__.RAST.CDS.1636 | -
Galactose-1-Phosphate Uridylyltransferase | D-galactopyranose 1-phosphate + H+ + UTP ⇌ Diphosphate + UDP-D-galactose(2-) | cytosol | 2.7.7.10, 2.7.7.64 | Fusobacterium_necrogenes_NCTC10723__.RAST.CDS.1221 | -
b-galactosidase | H2O + Lactose → D-Galactose + D-glucose | cytosol | 3.2.1.23 | Fusobacterium_necrogenes_NCTC10723__.RAST.CDS.952 or Fusobacterium_necrogenes_NCTC10723__.RAST.CDS.18 | -
Galactokinase | ATP + D-Galactose → ADP + D-galactopyranose 1-phosphate + H+ | cytosol | 2.7.1.6 | Fusobacterium_necrogenes_NCTC10723__.RAST.CDS.1222 | -

Genes: Fusobacterium_necrogenes_NCTC10723__.RAST.CDS.1222, Fusobacterium_necrogenes_NCTC10723__.RAST.CDS.1221, Fusobacterium_necrogenes_NCTC10723__.RAST.CDS.278, Fusobacterium_necrogenes_NCTC10723__.RAST.CDS.952, Fusobacterium_necrogenes_NCTC10723__.RAST.CDS.18, Fusobacterium_necrogenes_NCTC10723__.RAST.CDS.1237, Fusobacterium_necrogenes_NCTC10723__.RAST.CDS.1220, Fusobacterium_necrogenes_NCTC10723__.RAST.CDS.1636

Subsystem: Galactose metabolism